Organism: Thermobispora bispora DSM 43833. Proteins placed by automatic annotation (unreviewed entries).

Sub-pathway: GMP from XMP (L-Gln route)
Step 1 of 1: GMP synthase (glutamine-hydrolyzing) (EC 6.3.5.2). Genes: guaA (Tbis_0629, D6Y5K9)
  XMP + L-glutamine + ATP + H2O = GMP + L-glutamate + AMP + diphosphate + 2 H(+) [RHEA:11680]

Pathway: GMP biosynthesis (purine metabolism) in Thermobispora bispora DSM 43833.
